Prephenate biosynthesis in Bacillus timonensis

Class: Metabolic intermediate biosynthesis. Proteins placed by automatic annotation (unreviewed entries).

Sub-pathway: prephenate from chorismate
Step 1 of 1: chorismate mutase (EC 5.4.99.5). Genes: aroH (E1I69_01880, A0A4S3PYT7)
  chorismate = prephenate [RHEA:13897]
